MapMan bin: RNA processing > organelle machinery > RNA modification > C-to-U RNA editing > PPR-type RNA editing factor activities > RNA editing factor (CLB19)
Species: Brassica rapa
Database: MapMan bin assignment (PLAZA 5.0)
Identifier: 16.11.3.3.4.41
Parent bin: RNA processing > organelle machinery > RNA modification > C-to-U RNA editing > PPR-type RNA editing factor activities

Genes assigned to this bin (1):
- BraA08t35534Z
